L-cysteine biosynthesis in Spirochaeta isovalerica

Class: Amino-acid biosynthesis. Proteins placed by automatic annotation (unreviewed entries).

Other members. Genes: HNR50_003835 (A0A841REV6)
